Organism: Amycolatopsis jiangsuensis. Proteins placed by automatic annotation (unreviewed entries).

Sub-pathway: 1-deoxy-D-xylulose 5-phosphate from D-glyceraldehyde 3-phosphate and pyruvate
Step 1 of 1: 1-deoxy-D-xylulose-5-phosphate synthase (EC 2.2.1.7). Genes: dxs (BJY18_002253, A0A840IUD6)
  D-glyceraldehyde 3-phosphate + pyruvate + H(+) = 1-deoxy-D-xylulose 5-phosphate + CO2 [RHEA:12605]

Pathway: 1-deoxy-D-xylulose 5-phosphate biosynthesis (metabolic intermediate biosynthesis) in Amycolatopsis jiangsuensis.
